A KEGG organism pathway
Organism: Denitratisoma oestradiolicum (Prokaryotes > Bacteria > Betaproteobacteria > Denitratisoma)
The steps and any description are KEGG's general ones. This genome's genes are matched to them by orthology.

Reactions:
* 3-Hydroxyanthranilate => Cinnavalininate. 2 3-Hydroxyanthranilate + 4 Oxygen <=> Cinnavalininate + 2 Superoxide + 2 Hydrogen peroxide + 2 H+ (R02670, EC 1.11.1.21). Catalysed by catalase-peroxidase: DENOEST_3811.
* (Indol-3-yl)acetamide => Indole-3-acetate. (Indol-3-yl)acetamide + H2O <=> Indole-3-acetate + Ammonia (R03096, EC 3.5.1.4). Catalysed by amidase: DENOEST_2176.
* 3-Hydroxykynurenamine => 4,8-Dihydroxyquinoline. 3-Hydroxykynurenamine + Oxygen <=> 4,8-Dihydroxyquinoline + Ammonia + Hydrogen peroxide (R04907, EC 1.4.3.4). Catalysed by monoamine oxidase: DENOEST_2406.
* 2-Oxoadipate => Glutaryl-CoA. 2-Oxoadipate + CoA + NAD+ <=> Glutaryl-CoA + CO2 + NADH + H+ (R01933, EC 1.2.1.-). Catalysed by dihydrolipoyl dehydrogenase: lpd (DENOEST_1535), odhL (DENOEST_2139); 2-oxoglutarate dehydrogenase E2 component (dihydrolipoamide succinyltransferase): sucB (DENOEST_2140).
* Glutaryl-CoA => Crotonoyl-CoA. Glutaryl-CoA + Electron-transferring flavoprotein <=> Crotonoyl-CoA + Reduced electron-transferring flavoprotein + CO2 (R02488, EC 1.3.8.6). Catalysed by glutaryl-CoA dehydrogenase: gcdH (DENOEST_1277).
* Crotonoyl-CoA => (S)-3-Hydroxybutanoyl-CoA. (S)-3-Hydroxybutanoyl-CoA <=> Crotonoyl-CoA + H2O (R03026, EC 4.2.1.17). Catalysed by 3-hydroxyacyl-CoA dehydrogenase / enoyl-CoA hydratase / 3-hydroxybutyryl-CoA epimerase: DENOEST_1053, fadJ (DENOEST_3761), DENOEST_3800.
* (S)-3-Hydroxybutanoyl-CoA => Acetoacetyl-CoA. (S)-3-Hydroxybutanoyl-CoA + NAD+ <=> Acetoacetyl-CoA + NADH + H+ (R01975, EC 1.1.1.35). Catalysed by 3-hydroxyacyl-CoA dehydrogenase / enoyl-CoA hydratase / 3-hydroxybutyryl-CoA epimerase: DENOEST_1053, fadJ, DENOEST_3800.
* Acetoacetyl-CoA => Acetyl-CoA. 2 Acetyl-CoA <=> CoA + Acetoacetyl-CoA (R00238, EC 2.3.1.9). Catalysed by acetyl-CoA C-acetyltransferase: atoB (DENOEST_0723), fadA (DENOEST_1052), DENOEST_2574, DENOEST_2894, pcaF (DENOEST_3763).
* 5-Hydroxykynurenamine => 4,6-Dihydroxyquinoline. 5-Hydroxykynurenamine + H2O + Oxygen <=> 4,6-Dihydroxyquinoline + Ammonia + Hydrogen peroxide + H2O (R04908, EC 1.4.3.4). Catalysed by monoamine oxidase: DENOEST_2406.
* Serotonin => 5-Hydroxyindoleacetaldehyde. Serotonin + H2O + Oxygen <=> 5-Hydroxyindoleacetaldehyde + Ammonia + Hydrogen peroxide (R02908, EC 1.4.3.4). Catalysed by monoamine oxidase: DENOEST_2406.
* Tryptamine => Indole-3-acetaldehyde. Tryptamine + H2O + Oxygen <=> Indole-3-acetaldehyde + Ammonia + Hydrogen peroxide (R02173, EC 1.4.3.4). Catalysed by monoamine oxidase: DENOEST_2406.

The pathway described above: Tryptophan metabolism - Denitratisoma oestradiolicum
KEGG pathway doe00380
Class: Metabolism > Amino acid metabolism
